A KEGG organism pathway
Organism: Phascolarctobacterium faecium (Prokaryotes > Bacteria > other Bacillota > Phascolarctobacterium)
Derived from the reference map by orthology, which does not show that the pathway is active here.

Reaction sequence 1
(1) Acetyl-CoA <=> Acetyl phosphate. Acetyl-CoA + Orthophosphate <=> CoA + Acetyl phosphate (R00230, EC 2.3.1.8). Catalysed by putative phosphotransacetylase: pduL (PFJ30894_01667).
(2) Acetyl phosphate <=> Acetate. ATP + Acetate <=> ADP + Acetyl phosphate (R00315, EC 2.7.2.1). Catalysed by acetate kinase: ackA_1 (PFJ30894_01260), ackA_2 (PFJ30894_02310).

Further reactions
* Pyruvate <=> Acetyl-CoA. 2 Reduced ferredoxin + Acetyl-CoA + CO2 + 2 H+ <=> 2 Oxidized ferredoxin + Pyruvate + CoA (R01196, EC 1.2.7.1, 1.2.7.11). Catalysed by 2-oxoglutarate/2-oxoacid ferredoxin oxidoreductase subunit alpha: korA_1 (PFJ30894_00073), korA_2 (PFJ30894_00230), korA_3 (PFJ30894_02299); 2-oxoglutarate/2-oxoacid ferredoxin oxidoreductase subunit beta: korB_1 (PFJ30894_00074), korB_2 (PFJ30894_00231), korB_3 (PFJ30894_02298); pyruvate-ferredoxin/flavodoxin oxidoreductase: nifJ (PFJ30894_00084).
* Pyruvate <=> Acetyl-CoA. Pyruvate + CoA + Oxidized flavodoxin <=> Acetyl-CoA + CO2 + Reduced flavodoxin (R10866, EC 1.2.8.1). Catalysed by pyruvate-ferredoxin/flavodoxin oxidoreductase: nifJ.
* Pyruvate <=> Phosphoenolpyruvate. ATP + Pyruvate + H2O <=> AMP + Phosphoenolpyruvate + Orthophosphate (R00199, EC 2.7.9.2). Catalysed by pyruvate, water dikinase: ppsA (PFJ30894_01902).
* Phosphoenolpyruvate => Pyruvate. ATP + Pyruvate <=> ADP + Phosphoenolpyruvate (R00200, EC 2.7.1.40). Catalysed by pyruvate kinase: pyk (PFJ30894_01374).
* Acetyl-CoA => Acetoacetyl-CoA. 2 Acetyl-CoA <=> CoA + Acetoacetyl-CoA (R00238, EC 2.3.1.9). Catalysed by acetyl-CoA C-acetyltransferase: thlA (PFJ30894_01340).
* (S)-Malate <=> Pyruvate. (S)-Malate + NAD+ <=> Pyruvate + CO2 + NADH + H+ (R00214, EC 1.1.1.38). Catalysed by malate dehydrogenase (oxaloacetate-decarboxylating): PFJ30894_02230.
* Pyruvate => Oxaloacetate. ATP + Pyruvate + HCO3- <=> ADP + Orthophosphate + Oxaloacetate (R00344, EC 6.4.1.1). Catalysed by pyruvate carboxylase: cfiB (PFJ30894_00786).
* Acetate <=> Acetyl-CoA. Succinyl-CoA + Acetate <=> Acetyl-CoA + Succinate (R10343, EC 2.8.3.18). Catalysed by succinyl-CoA:acetate CoA-transferase: cat1_1 (PFJ30894_00768), cat1_2 (PFJ30894_00905).
* Acetyl-CoA => alpha-Isopropylmalate. alpha-Isopropylmalate + CoA <=> Acetyl-CoA + 3-Methyl-2-oxobutanoic acid + H2O (R01213, EC 2.3.3.13). Catalysed by 2-isopropylmalate synthase: leuA (PFJ30894_01116).
* Phosphoenolpyruvate => Pyruvate. Nucleoside triphosphate + Pyruvate <=> NDP + Phosphoenolpyruvate (R02320, EC 2.7.1.40). Catalysed by pyruvate kinase: pyk.
* Oxaloacetate => Pyruvate. Oxaloacetate + 2 Sodium cation <=> Pyruvate + CO2 + 2 Sodium cation (R12212, EC 7.2.4.2). Catalysed by oxaloacetate decarboxylase (Na+ extruding) subunit alpha: PFJ30894_01836; carboxybiotin decarboxylase: madB (PFJ30894_00493), gcdB_1 (PFJ30894_00913), gcdB_2 (PFJ30894_00917).
* (S)-Malate <=> Fumarate. (S)-Malate <=> Fumarate + H2O (R01082, EC 4.2.1.2). Catalysed by fumarate hydratase subunit alpha: ttdA (PFJ30894_02229); fumarate hydratase subunit beta: fumA (PFJ30894_02228).
* (S)-Lactate <=> Pyruvate. (S)-Lactate + NAD+ <=> Pyruvate + NADH + H+ (R00703, EC 1.1.1.27). Catalysed by L-lactate dehydrogenase: ldhB (PFJ30894_02211).
* (S)-Lactate <=> (R)-Lactate (R01450, EC 5.1.2.1). Catalysed by lactate racemase: PFJ30894_00646, PFJ30894_01797, PFJ30894_01798, PFJ30894_01799.
* Acetaldehyde <=> Acetate. Acetaldehyde + NAD+ + H2O <=> Acetate + NADH + H+ (R00710, EC 1.2.1.3). Catalysed by aldehyde dehydrogenase (NAD+): aldA (PFJ30894_02036).
* (R)-S-Lactoylglutathione => (R)-Lactate. (R)-S-Lactoylglutathione + H2O <=> Glutathione + (R)-Lactate (R01736, EC 3.1.2.6). Catalysed by hydroxyacylglutathione hydrolase: PFJ30894_00361, pksB (PFJ30894_01546), PFJ30894_01817.
* (R)-S-Lactoylglutathione <=> Methylglyoxal. (R)-S-Lactoylglutathione <=> Glutathione + Methylglyoxal (R02530, EC 4.4.1.5). Catalysed by lactoylglutathione lyase: gloA (PFJ30894_00021).

Name of this pathway: Pyruvate metabolism - Phascolarctobacterium faecium
KEGG pathway pfac00620
Class: Metabolism > Carbohydrate metabolism

Modules complete in this genome
* Phosphate acetyltransferase-acetate kinase pathway, acetyl-CoA => acetate (M00579)
* Pyruvate oxidation, pyruvate => acetyl-CoA (M00307)
